CDP-diacylglycerol biosynthesis in Vibrio sinaloensis DSM 21326

Class: Phospholipid metabolism. Proteins placed by automatic annotation (unreviewed entries).

Sub-pathway: CDP-diacylglycerol from sn-glycerol 3-phosphate
Step 1 of 3: glycerol-3-phosphate 1-O-acyltransferase (EC 2.3.1.15). Genes: plsB (VISI1226_14417, E8M7Y3)
  sn-glycerol 3-phosphate + an acyl-CoA = a 1-acyl-sn-glycero-3-phosphate + CoA [RHEA:15325]
Step 2 of 3: 1-acylglycerol-3-phosphate O-acyltransferase (EC 2.3.1.51). Genes: VISI1226_21941 (E8M9Q1), VISI1226_15151 (E8MCR3)
  a 1-acyl-sn-glycero-3-phosphate + an acyl-CoA = a 1,2-diacyl-sn-glycero-3-phosphate + CoA [RHEA:19709]
Step 3 of 3: phosphatidate cytidylyltransferase (EC 2.7.7.41). Genes: VISI1226_08062 (E8M7P8)
  a 1,2-diacyl-sn-glycero-3-phosphate + CTP + H(+) = a CDP-1,2-diacyl-sn-glycerol + diphosphate [RHEA:16229]
